Organism: Actinomadura coerulea. Proteins placed by automatic annotation (unreviewed entries).

Sub-pathway: D-alanine from L-alanine
Step 1 of 1: alanine racemase (EC 5.1.1.1). Genes: BKA00_004746 (A0A7X0L0U0)
  L-alanine = D-alanine [RHEA:20249]

Pathway: D-alanine biosynthesis (amino-acid biosynthesis) in Actinomadura coerulea.
